Organism: Salinibacter ruber DSM 13855. Proteins placed by automatic annotation (unreviewed entries).

Sub-pathway: L-leucine from 3-methyl-2-oxobutanoate
Step 1 of 4: 2-isopropylmalate synthase (EC 2.3.3.13). Genes: leuA (SRU_2149, Q2S0M7)
  3-methyl-2-oxobutanoate + acetyl-CoA + H2O = (2S)-2-isopropylmalate + CoA + H(+) [RHEA:21524]
Step 2 of 4: 3-isopropylmalate dehydratase (EC 4.2.1.33). Genes: leuD (SRU_2152, Q2S0M4)
  (2R,3S)-3-isopropylmalate = (2S)-2-isopropylmalate [RHEA:32287]
Step 4 of 4: branched-chain-amino-acid transaminase (EC 2.6.1.42). Genes: ilvE (SRU_2317, Q2S063)
  L-isoleucine + 2-oxoglutarate = (S)-3-methyl-2-oxopentanoate + L-glutamate [RHEA:24801]
  L-valine + 2-oxoglutarate = 3-methyl-2-oxobutanoate + L-glutamate [RHEA:24813]
  L-leucine + 2-oxoglutarate = 4-methyl-2-oxopentanoate + L-glutamate [RHEA:18321]

Pathway: L-leucine biosynthesis (amino-acid biosynthesis) in Salinibacter ruber DSM 13855.
